EMBL GEMs Jatrophihabitans endophyticus DSM 45627: Pentose phosphate pathway
Organism: Jatrophihabitans endophyticus DSM 45627
11 reactions and 13 genes.
The model file names no subsystems; reactions are grouped by the subsystem or pathway that their identifiers have in BiGG, VMH, KEGG or MetaCyc, so a group may be only a fragment of its pathway.

- 2-Dehydro-3-deoxy-D-gluconate 6-phosphate → Glyceraldehyde 3-phosphate + Pyruvate in the cytosol. 2-dehydro-3-deoxy-phosphogluconate aldolase (EC 4.1.2.55), encoded by WP_073391904.1.
- Glyceraldehyde 3-phosphate + Sedoheptulose 7-phosphate ⇌ D-Erythrose 4-phosphate + D-Fructose 6-phosphate in the cytosol. Transaldolase (EC 2.2.1.2), encoded by WP_073390938.1.
- Sedoheptulose 1,7-bisphosphate ⇌ Dihydroxyacetone phosphate + D-Erythrose 4-phosphate in the cytosol. Sedoheptulose 1,7-bisphosphate D-glyceraldehyde-3-phosphate-lyase (EC 4.1.2.13), encoded by WP_073392433.1.
- D-Erythrose 4-phosphate + D-Xylulose 5-phosphate ⇌ D-Fructose 6-phosphate + Glyceraldehyde 3-phosphate in the cytosol. Transketolase (EC 2.2.1.1), encoded by WP_073390939.1 or (WP_073385079.1 and WP_084180718.1).
- Alpha-D-Ribose 5-phosphate + D-Xylulose 5-phosphate ⇌ Glyceraldehyde 3-phosphate + Sedoheptulose 7-phosphate in the cytosol. Transketolase (EC 2.2.1.1), encoded by WP_073390939.1 or (WP_073385079.1 and WP_084180718.1).
- Nicotinamide adenine dinucleotide phosphate + Beta D glucose 6 phosphate → 6-phospho-D-glucono-1,5-lactone + H+ + Nicotinamide adenine dinucleotide phosphate - reduced in the cytosol. Beta-D-Glucose-6-phosphate NADP+ 1-oxoreductase (EC 1.1.1.49), encoded by WP_084181103.1.
- D-Glucose 6-phosphate + Nicotinamide adenine dinucleotide phosphate ⇌ 6-phospho-D-glucono-1,5-lactone + H+ + Nicotinamide adenine dinucleotide phosphate - reduced in the cytosol. Glucose 6-phosphate dehydrogenase (EC 1.1.1.49), encoded by WP_084181041.1 or WP_084181103.1.
- 6-phospho-D-glucono-1,5-lactone + H2O → 6-Phospho-D-gluconate + H+ in the cytosol. 6-phosphogluconolactonase (EC 3.1.1.31), encoded by WP_073390936.1.
- 6-Phospho-D-gluconate + Nicotinamide adenine dinucleotide phosphate → CO2 + Nicotinamide adenine dinucleotide phosphate - reduced + D-Ribulose 5-phosphate in the cytosol. Phosphogluconate dehydrogenase (EC 1.1.1.44), encoded by WP_073392245.1 or WP_073392246.1.
- D-Ribulose 5-phosphate ⇌ D-Xylulose 5-phosphate in the cytosol. Ribulose 5-phosphate 3-epimerase (EC 5.1.3.1), encoded by WP_073390672.1.
- Alpha-D-Ribose 5-phosphate ⇌ D-Ribulose 5-phosphate in the cytosol. Ribose-5-phosphate isomerase (EC 5.3.1.6), encoded by WP_073391353.1.

Genes: WP_073391904.1, WP_073392433.1, WP_084181103.1, WP_084181041.1, WP_073392245.1, WP_073392246.1, WP_073390936.1, WP_073390672.1, WP_073391353.1, WP_073390938.1, WP_073390939.1, WP_073385079.1, WP_084180718.1